Amino acid metabolism > amino acid degradation > lysine > bifunctional lysine ketoglutarate reductase and saccharopine dehydrogenase
Physcomitrium patens, MapMan bin assignment (MapMan store resource 542)

Identifier: 4.6.4.1
Parent bin: Amino acid metabolism > amino acid degradation > lysine

Genes assigned to this bin (1):
- pp3c27_7000v3.1
